FAD biosynthesis in Bradyrhizobium huanghuaihaiense

Class: Cofactor biosynthesis. Proteins placed by automatic annotation (unreviewed entries).

Sub-pathway: FAD from FMN
Step 1 of 1: FAD synthase (EC 2.7.7.2); riboflavin kinase (EC 2.7.1.26). Genes: IQ16_04693 (A0A562RDB9)
  FMN + ATP + H(+) = FAD + diphosphate [RHEA:17237]
  riboflavin + ATP = FMN + ADP + H(+) [RHEA:14357]
